# Cell cycle organisation > mitosis and meiosis > meiotic recombination > meiotic crossover > FANCM-MHF DNA remodeling complex > DNA translocase component FANCM

Organism: Miscanthus sinensis
Source: MapMan bin assignment (PLAZA 5.0)

Genes assigned to this bin (3):
- Misin09G051200
- Misin03G306700
- Misin10G048400

Identifier: 13.3.5.5.4.1
Parent bin: Cell cycle organisation > mitosis and meiosis > meiotic recombination > meiotic crossover > FANCM-MHF DNA remodeling complex
